Organism: [Actinobacillus] rossii. Proteins placed by automatic annotation (unreviewed entries).

Sub-pathway: D-fructose 6-phosphate from N-acetylneuraminate
Step 5 of 5: glucosamine-6-phosphate deaminase (EC 3.5.99.6). Genes: nagB (NCTC10801_00487, A0A380TMG7)
  alpha-D-glucosamine 6-phosphate + H2O = beta-D-fructose 6-phosphate + NH4(+) [RHEA:12172]

Pathway: N-acetylneuraminate degradation (amino-sugar metabolism) in [Actinobacillus] rossii.
